Organism: Solitalea longa. Proteins placed by automatic annotation (unreviewed entries).

Member: anhydro-N-acetylmuramic acid kinase (EC 2.7.1.170). Genes: anmK (C3K47_08100, A0A2S5A353)
  1,6-anhydro-N-acetyl-beta-muramate + ATP + H2O = N-acetyl-D-muramate 6-phosphate + ADP + H(+) [RHEA:24952]

Pathway: 1,6-anhydro-N-acetylmuramate degradation (amino-sugar metabolism) in Solitalea longa.
